Nitrate reduction (assimilation) in Streptomyces jeddahensis

Class: Nitrogen metabolism. Proteins placed by automatic annotation (unreviewed entries).

Member: assimilatory sulfite reductase (ferredoxin) (EC 1.8.7.1). Genes: nasD_2 (STSP_71130, A0A177HFU3)
  hydrogen sulfide + 6 oxidized [2Fe-2S]-[ferredoxin] + 3 H2O = sulfite + 6 reduced [2Fe-2S]-[ferredoxin] + 7 H(+) [RHEA:23132]
